NAD(+) biosynthesis in Syntrophotalea acetylenivorans

Class: Cofactor biosynthesis. Proteins placed by automatic annotation (unreviewed entries).

Sub-pathway: iminoaspartate from L-aspartate (oxidase route)
Step 1 of 1: L-aspartate oxidase (EC 1.4.3.16). Genes: A7E78_02620 (A0A1L3GMD3)
  L-aspartate + O2 = iminosuccinate + H2O2 [RHEA:25876]

Sub-pathway: nicotinate D-ribonucleotide from nicotinate
Step 1 of 1: nicotinate phosphoribosyltransferase (EC 6.3.4.21). Genes: A7E78_05675 (A0A1L3GNB9)
  5-phospho-alpha-D-ribose 1-diphosphate + nicotinate + ATP + H2O = nicotinate beta-D-ribonucleotide + ADP + phosphate + diphosphate [RHEA:36163]

Sub-pathway: quinolinate from iminoaspartate
Step 1 of 1: quinolinate synthase (EC 2.5.1.72). Genes: nadA (A7E78_12525, A0A1L3GRR0)
  iminosuccinate + dihydroxyacetone phosphate = quinolinate + phosphate + 2 H2O + H(+) [RHEA:25888]

Sub-pathway: nicotinate D-ribonucleotide from quinolinate
Step 1 of 1: nicotinate-nucleotide diphosphorylase (carboxylating) (EC 2.4.2.19). Genes: A7E78_01065 (A0A1L3GKX5)
  nicotinate beta-D-ribonucleotide + CO2 + diphosphate = quinolinate + 5-phospho-alpha-D-ribose 1-diphosphate + 2 H(+) [RHEA:12733]

Sub-pathway: deamido-NAD(+) from nicotinate D-ribonucleotide
Step 1 of 1: nicotinate-nucleotide adenylyltransferase (EC 2.7.7.18). Genes: nadD (A7E78_08040, A0A1L3GPE0)
  nicotinate beta-D-ribonucleotide + ATP + H(+) = deamido-NAD(+) + diphosphate [RHEA:22860]

Sub-pathway: NAD(+) from deamido-NAD(+) (L-Gln route)
Step 1 of 1: NAD(+) synthase (glutamine-hydrolyzing) (EC 6.3.5.1). Genes: nadE (A7E78_14110, A0A1L3GSJ5)
  deamido-NAD(+) + L-glutamine + ATP + H2O = L-glutamate + AMP + diphosphate + NAD(+) + H(+) [RHEA:24384]

Not placed at a step:
Other members. Genes: A7E78_10095 (A0A1L3GQG2)
